Organism: Homo sapiens

Components:
MAP2 (Microtubule-associated protein 2, UniProt P11137)
PRKAR2A (cAMP-dependent protein kinase type II-alpha regulatory subunit, UniProt P13861)
AKAP5 (A-kinase anchor protein 5, UniProt P24588)
PRKAR2B (cAMP-dependent protein kinase type II-beta regulatory subunit, UniProt P31323)
SPA17 (Sperm surface protein Sp17, UniProt Q15506)
PDE4DIP (Myomegalin, UniProt Q5VU43)
AKAP14 (A-kinase anchor protein 14, UniProt Q86UN6)
AKAP9 (A-kinase anchor protein 9, UniProt Q99996)
PALM2AKAP2 (PALM2-AKAP2 fusion protein, UniProt Q9Y2D5)

hu.MAP: huMAP3_00210.1
Evidence: machine learning method evidence used in automatic assertion (ECO:0008004)

Complex: Predicted complex AKAP14-AKAP5-AKAP9-MAP2 and others
Complex Portal accession: CPX-18929